Protein export - Flavobacterium columnare
KEGG pathway fco03060
Organism: Flavobacterium columnare (Prokaryotes > Bacteria > Bacteroidota > Flavobacterium)
Genes are placed on KEGG's reference pathway by orthology. The organism may not use every step.
Class: Genetic Information Processing > Folding, sorting and degradation

## Genes
* secY (FCOL_10980): preprotein translocase subunit SecY [K03076]
* FCOL_10435: preprotein translocase, SecE subunit [K03073]
* FCOL_11670: preprotein translocase SecG subunit [K03075]
* FCOL_06825: bifunctional preprotein translocase subunit SecD/SecF [K12257]
* FCOL_00580: preprotein translocase subunit YajC [K03210]
* FCOL_02920: membrane protein insertase [K03217]
* secA (FCOL_12165): preprotein translocase subunit SecA [K03070; EC 7.4.2.8]
* FCOL_06000: signal recognition particle protein [K03106; EC 3.6.5.4]
* FCOL_12060: signal recognition particle-docking protein FtsY [K03110]
* FCOL_03360: Sec-independent protein translocase (twin-arginine translocation protein) [K03116]
* FCOL_08630: Sec-independent protein translocase (twin-arginine translocation protein) [K03116]
* FCOL_12755: Sec-independent protein translocase protein TatC [K03118]
* FCOL_12245: signal peptidase I [K03100; EC 3.4.21.89]
* FCOL_13180: lipoprotein signal peptidase [K03101; EC 3.4.23.36]
